Oxidative phosphorylation in Marisediminitalea alba

Class: Energy metabolism. Proteins placed by automatic annotation (unreviewed entries).

Member: cytochrome-c oxidase (EC 7.1.1.9). Genes: ccoN (C6Y40_11715, A0A2S9VAE4), ctaD (C6Y40_01525, A0A2S9VFI0)
  4 Fe(II)-[cytochrome c] + O2 + 8 H(+)(in) = 4 Fe(III)-[cytochrome c] + 2 H2O + 4 H(+)(out) [RHEA:11436]
Other members. Genes: ccoP (C6Y40_11700, A0A2S9VA87)
